Pathway: Streptomycin biosynthesis - Filimonas lacunae
KEGG pathway fln00521
Organism: Filimonas lacunae (Prokaryotes > Bacteria > Bacteroidota > Filimonas)
Derived from the reference map by orthology, which does not show that the pathway is active here.
Class: Metabolism > Biosynthesis of other secondary metabolites

## dTDP-L-Rha biosynthesis, Glc-1P => dTDP-L-Rha (module M00793, complete in this genome)
1) D-Glucose 1-phosphate => dTDP-glucose. dTTP + D-Glucose 1-phosphate <=> Diphosphate + dTDP-glucose (R02328, EC 2.7.7.24). Catalysed by glucose-1-phosphate thymidylyltransferase: FLA_6275, FLA_6432.
2) dTDP-glucose => dTDP-4-oxo-6-deoxy-D-glucose. dTDP-glucose <=> dTDP-4-oxo-6-deoxy-D-glucose + H2O (R06513, EC 4.2.1.46). Catalysed by dTDP-glucose 4,6-dehydratase: FLA_6270, FLA_0667.
3) dTDP-4-oxo-6-deoxy-D-glucose <=> dTDP-4-dehydro-beta-L-rhamnose (R06514, EC 5.1.3.13). Catalysed by dTDP-4-dehydrorhamnose 3,5-epimerase: FLA_6271.
4) dTDP-4-dehydro-beta-L-rhamnose => dTDP-L-rhamnose. dTDP-L-rhamnose + NADP+ <=> dTDP-4-dehydro-beta-L-rhamnose + NADPH + H+ (R02777, EC 1.1.1.133). Catalysed by dTDP-4-dehydrorhamnose reductase: FLA_4111, FLA_0669.

## Further reactions
D-Glucose 1-phosphate <=> D-Glucose 6-phosphate (R08639, EC 5.4.2.2). Catalysed by phosphoglucomutase: FLA_3554.
D-Glucose 6-phosphate <=> 1D-myo-Inositol 3-phosphate (R07324, EC 5.5.1.4). Catalysed by myo-inositol-1-phosphate synthase: FLA_4767.
1D-myo-Inositol 3-phosphate => myo-Inositol. 1D-myo-Inositol 3-phosphate + H2O <=> myo-Inositol + Orthophosphate (R01187, EC 3.1.3.25). Catalysed by myo-inositol-1(or 4)-monophosphatase: FLA_5697.
D-Glucose => D-Glucose 6-phosphate. ATP + D-Glucose <=> ADP + D-Glucose 6-phosphate (R00299, EC 2.7.1.2). Catalysed by glucokinase: FLA_5659; glucokinase: FLA_4144.

## Modules complete in this genome
dTDP-L-Rha biosynthesis, Glc-1P => dTDP-L-Rha (M00793)
